Cell cycle organisation > mitosis and meiosis > meiotic recombination > DNA strand exchange > RAD51c-XRCC3 accessory DSB repair heterodimer > component XRCC3
Sorghum bicolor, MapMan bin assignment (PLAZA 5.0)

Identifier: 13.3.5.4.3.2
Parent bin: Cell cycle organisation > mitosis and meiosis > meiotic recombination > DNA strand exchange > RAD51c-XRCC3 accessory DSB repair heterodimer

Genes assigned to this bin (1):
- LOC8068904 (DNA repair protein XRCC3 homolog)
